Pathway: Carbon fixation in photosynthetic organisms - Haloplanus rubicundus CBA1112
KEGG pathway haq00710
Organism: Haloplanus rubicundus CBA1112 (Prokaryotes > Archaea > Methanobacteriota > Haloplanus)
Genes are placed on KEGG's reference pathway by orthology. The organism may not use every step.
Class: Metabolism > Energy metabolism

CAM (Crassulacean acid metabolism), dark (module M00168, complete in this genome)
Step 1: Phosphoenolpyruvate + CO2 => Oxaloacetate. Orthophosphate + Oxaloacetate <=> H2O + Phosphoenolpyruvate + CO2 (R00345, EC 4.1.1.31). Catalysed by phosphoenolpyruvate carboxylase: DU484_18540.
Step 2: Oxaloacetate => (S)-Malate. (S)-Malate + NAD+ <=> Oxaloacetate + NADH + H+ (R00342, EC 1.1.1.37). Catalysed by malate dehydrogenase: DU484_02480.

Further reactions
* 3-Phospho-D-glycerate => 3-Phospho-D-glyceroyl phosphate. ATP + 3-Phospho-D-glycerate <=> ADP + 3-Phospho-D-glyceroyl phosphate (R01512, EC 2.7.2.3). Catalysed by phosphoglycerate kinase: DU484_18520.
* 3-Phospho-D-glyceroyl phosphate => D-Glyceraldehyde 3-phosphate. D-Glyceraldehyde 3-phosphate + Orthophosphate + NAD+ <=> 3-Phospho-D-glyceroyl phosphate + NADH + H+ (R01061, EC 1.2.1.59). Catalysed by glyceraldehyde-3-phosphate dehydrogenase (NAD(P)+) (phosphorylating): DU484_02720, DU484_18510.
* 3-Phospho-D-glyceroyl phosphate => D-Glyceraldehyde 3-phosphate. D-Glyceraldehyde 3-phosphate + Orthophosphate + NADP+ <=> 3-Phospho-D-glyceroyl phosphate + NADPH + H+ (R01063, EC 1.2.1.59). Catalysed by glyceraldehyde-3-phosphate dehydrogenase (NAD(P)+) (phosphorylating): DU484_02720, DU484_18510.
* D-Glyceraldehyde 3-phosphate <=> Glycerone phosphate (R01015, EC 5.3.1.1). Catalysed by triosephosphate isomerase (TIM): tpiA (DU484_09055).
* D-Glyceraldehyde 3-phosphate + Glycerone phosphate => D-Fructose 1,6-bisphosphate. D-Fructose 1,6-bisphosphate <=> Glycerone phosphate + D-Glyceraldehyde 3-phosphate (R01068, EC 4.1.2.13). Catalysed by fructose-bisphosphate aldolase, class I: DU484_12830.
* D-Fructose 1,6-bisphosphate => D-Fructose 6-phosphate. D-Fructose 1,6-bisphosphate + H2O <=> D-Fructose 6-phosphate + Orthophosphate (R00762, EC 3.1.3.11). Catalysed by fructose-1,6-bisphosphatase I: DU484_12825.
* D-Erythrose 4-phosphate + Glycerone phosphate => Sedoheptulose 1,7-bisphosphate. Sedoheptulose 1,7-bisphosphate <=> Glycerone phosphate + D-Erythrose 4-phosphate (R01829, EC 4.1.2.13). Catalysed by fructose-bisphosphate aldolase, class I: DU484_12830.
* D-Ribose 5-phosphate <=> D-Ribulose 5-phosphate (R01056, EC 5.3.1.6). Catalysed by ribose 5-phosphate isomerase A: DU484_02355.
* (S)-Malate <=> Pyruvate + CO2. (S)-Malate + NADP+ <=> Pyruvate + CO2 + NADPH + H+ (R00216, EC 1.1.1.40). Catalysed by malate dehydrogenase (oxaloacetate-decarboxylating)(NADP+): DU484_14255, DU484_16275.

Modules complete in this genome
* CAM (Crassulacean acid metabolism), dark (M00168)
